Organism: Theobroma cacao

Inferred computationally, by protein orthology, from the curated rice pathway; names of forms and residue numbers follow that pathway's proteins.

Steps, following the curated links (steps without a link are placed after those that make their inputs):

Step 1: G3P from DHAP
Inputs: DHAP + H+ + NAD(P)H
Outputs: G3P + NAD(P)+
Compartment: cytosol
Where:
  DHAP = glycerone phosphate(2-)
  G3P = sn-glycerol 3-phosphate(2-)

Step 2: Synthesis of 1-acyl-sn-glycerol-3-phosphate
Inputs: G3P + acyl-CoA
Outputs: 1-acyl LPA + CoA-SH
Compartment: cytosol
Enzyme or catalyst: TCM_006479 [endoplasmic reticulum membrane], glycerol-3-phosphate O-acyltransferase activity (EC 2.3.1.15)
Where:
  1-acyl LPA = 1-acyl-sn-glycerol 3-phosphate
  CoA-SH = coenzyme A(4-)

Step 3: Synthesis of phosphatidic acid
Inputs: 1-acyl LPA + acyl-CoA
Outputs: PA + CoA-SH
Compartment: cytosol
Enzyme or catalyst: Homologues of 1-acylglycerol-3-phosphate acyltransferase [endoplasmic reticulum membrane], 1-acylglycerol-3-phosphate O-acyltransferase activity (EC 2.3.1.51)
Where:
  PA = phosphatidate(2-)
  Homologues of 1-acylglycerol-3-phosphate acyltransferase = any of TCM_040666, TCM_040671, TCM_024775
Next: step 4

Step 4: CDP-DAG synthesis
Inputs: CTP [cytosol] + PA [cytosol]
Outputs: CDP-DAG [endoplasmic reticulum membrane] + PPi [cytosol]
Enzyme or catalyst: Homologues of phosphatidate cytidylyltransferase [endoplasmic reticulum membrane], phosphatidate cytidylyltransferase activity (EC 2.7.7.41)
Where:
  CDP-DAG = CDP-diacylglycerol(2-)
  Homologues of phosphatidate cytidylyltransferase = any of TCM_030790, TCM_030348
Next: step 5
Leads on, in another pathway, to: CDP-diacylglycerol+glycerol-3-phosphate-->phosphatidylglycerol phosphate+CMP

Step 5: Synthesis of phosphatidylserine
Inputs: L-Ser [cytosol] + CDP-DAG [endoplasmic reticulum membrane]
Outputs: CMP [cytosol] + PS [endoplasmic reticulum membrane]
Enzyme or catalyst: TCM_009019 [endoplasmic reticulum membrane], CDP-diacylglycerol-serine O-phosphatidyltransferase activity (EC 2.7.8.8)
Where:
  L-Ser = L-serine zwitterion
  CMP = cytidine 5'-monophosphate(2-)
  PS = 3-sn-phosphatidyl-L-serine

Step 6: Decarboxylation of phosphatidylserine
Inputs: PS [mitochondrial inner membrane]
Outputs: PE [mitochondrial inner membrane] + CO2 [mitochondrial matrix]
Enzyme or catalyst: Phosphatidylserine decarboxylase [mitochondrial inner membrane], phosphatidylserine decarboxylase activity (EC 4.1.1.65)
Where:
  PE = phosphatidylethanolamine zwitterion
  Phosphatidylserine decarboxylase = any of TCM_015941, TCM_007544

Step 7: Synthesis of 1-acyl-sn-glycerol-3-phosphate
Inputs: acyl-CoA [chloroplast stroma] + G3P [chloroplast stroma]
Outputs: 1-acyl-sn-glycerol-3-phosphate [chloroplast envelope] + CoA-SH [chloroplast stroma]
Enzyme or catalyst: TCM_016600 [chloroplast stroma], glycerol-3-phosphate O-acyltransferase activity (EC 2.3.1.15)

Step 8: Synthesis of phosphatidic acid
Inputs: 1-acyl-sn-glycerol-3-phosphate [chloroplast envelope] + acyl-CoA [chloroplast stroma]
Outputs: PA [chloroplast envelope] + CoA-SH [chloroplast stroma]
Enzyme or catalyst: 1-acylglycerol-3-phosphate O-acyltransferase [chloroplast envelope], 1-acylglycerol-3-phosphate O-acyltransferase activity (EC 2.3.1.51)
Where:
  1-acylglycerol-3-phosphate O-acyltransferase = any of TCM_037041, Homologues of 1-acylglycerol-3-phosphate acyltransferase

Step 9: DHAP from G3P
Inputs: G3P + NAD(P)+
Outputs: DHAP + H+ + NAD(P)H
Compartment: cytosol
Enzyme or catalyst: Glycerol-3-phosphate dehydrogenase, glycerol-3-phosphate dehydrogenase [NAD(P)+] activity (EC 1.1.1.94)
Where:
  Glycerol-3-phosphate dehydrogenase = any of TCM_017024, Homologues of Glycerol-3-phosphate dehydrogenase
  Homologues of Glycerol-3-phosphate dehydrogenase = any of TCM_042365, TCM_024615

Genes (16): TCM_006479, TCM_007285, TCM_007544, TCM_009019, TCM_015941, TCM_016600, TCM_017024, TCM_024615, TCM_024775, TCM_030348, TCM_030790, TCM_033983, TCM_037041, TCM_040666, TCM_040671, TCM_042365

These steps make up the pathway: Phospholipid biosynthesis I
Plant Reactome R-TCA-1119402; GO: phospholipid biosynthetic process (GO:0008654)

Parent pathway: Fatty acid and lipid metabolism